# Protein processing in endoplasmic reticulum - Fusarium vanettenii
KEGG pathway nhe04141
Organism: Fusarium vanettenii (Eukaryotes > Fungi > Ascomycetes > Sordariomycetes)
Derived from the reference map by orthology, which does not show that the pathway is active here.
Class: Genetic Information Processing > Folding, sorting and degradation

The endoplasmic reticulum (ER) is a subcellular organelle where proteins are folded with the help of lumenal chaperones. Newly synthesized peptides enter the ER via the sec61 pore and are glycosylated. Correctly folded proteins are packaged into transport vesicles that shuttle them to the Golgi complex. Misfolded proteins are retained within the ER lumen in complex with molecular chaperones. Proteins that are terminally misfolded bind to BiP and are directed toward degradation through the proteasome in a process called ER-associated degradation (ERAD). Accumulation of misfolded proteins in the ER causes ER stress and activates a signaling pathway called the unfolded protein response (UPR). In certain severe situations, however, the protective mechanisms activated by the UPR are not sufficient to restore normal ER function and cells die by apoptosis.

Interactions and regulation (reference wiring, genes placed by orthology)
* Key: -> activation, -| inhibition, => induced expression, =| repressed expression, --- binding, -+- dissociation, ..> indirect effect, -/- lost interaction, ... state change.
* NECHADRAFT_76851 [SEC13]/NECHADRAFT_68119 [SEC31] --- NECHADRAFT_64091 [SEC23]/NECHADRAFT_99888 [SEC24]/NECHADRAFT_60833 [SEC24]; NECHADRAFT_102593 [SAR1]
* NECHADRAFT_90515 [ERO1LB] -> NECHADRAFT_24347 [PDIA1] group (NECHADRAFT_24347 [PDIA1], NECHADRAFT_65446 [PDIA1], NECHADRAFT_4540 [PDIA6], NECHADRAFT_71780 [PDIA6], NECHADRAFT_76304 [EPS1])
* NECHADRAFT_102388 [BCAP31] --- NECHADRAFT_70864 [SEC61A]/NECHADRAFT_65220 [SEC61B]/NECHADRAFT_92115 [SEC61G]
* NECHADRAFT_69661 [UBXN1_4]/NECHADRAFT_105396 [NSFL1C] --- NECHADRAFT_71084 [VCP]
* NECHADRAFT_89954 [NPLOC4] --- NECHADRAFT_71084 [VCP]; NECHADRAFT_78761 [UFD1]

Genes
* NECHADRAFT_70864: hypothetical protein [K10956]
* NECHADRAFT_65220: hypothetical protein [K09481]
* NECHADRAFT_92115: hypothetical protein [K07342]
* NECHADRAFT_90911: hypothetical protein [K12275]
* NECHADRAFT_38303: hypothetical protein [K09540]
* NECHADRAFT_90136: hypothetical protein [K12666]
* NECHADRAFT_75514: hypothetical protein [K12667]
* NECHADRAFT_78998: hypothetical protein [K12668]
* NECHADRAFT_69186: hypothetical protein [K12669]
* NECHADRAFT_61480: hypothetical protein [K12670]
* NECHADRAFT_122272: glycosyltransferase family 66 [K07151; EC 2.4.99.18]
* NECHADRAFT_96381: glycoside hydrolase family 63 [K01228; EC 3.2.1.106]
* NECHADRAFT_74599: hypothetical protein [K14001]
* NECHADRAFT_104346: hypothetical protein [K09486]
* NECHADRAFT_33370: hypothetical protein [K09490; EC 5.6.1.10]
* NECHADRAFT_78614: hypothetical protein [K09523]
* NECHADRAFT_96704: hypothetical protein [K14002]
* NECHADRAFT_49539: glycoside hydrolase family 31 [K05546; EC 3.2.1.207]
* NECHADRAFT_66980: hypothetical protein [K08288]
* NECHADRAFT_65663: hypothetical protein [K08054]
* NECHADRAFT_31115: hypothetical protein [K01230; EC 3.2.1.113]
* NECHADRAFT_75646: hypothetical protein [K01230; EC 3.2.1.113]
* NECHADRAFT_105779: hypothetical protein [K01230; EC 3.2.1.113]
* NECHADRAFT_106029: hypothetical protein [K01230; EC 3.2.1.113]
* NECHADRAFT_123345: hypothetical protein [K01230; EC 3.2.1.113]
* NECHADRAFT_90164: hypothetical protein [K01230; EC 3.2.1.113]
* NECHADRAFT_105814: hypothetical protein [K23741; EC 3.2.1.209]
* NECHADRAFT_92909: hypothetical protein [K10082]
* NECHADRAFT_62153: hypothetical protein [K10080]
* NECHADRAFT_102593: hypothetical protein [K07953; EC 3.6.5.-]
* NECHADRAFT_76851: hypothetical protein [K14004]
* NECHADRAFT_68119: hypothetical protein [K14005]
* NECHADRAFT_64091: hypothetical protein [K14006]
* NECHADRAFT_99888: hypothetical protein [K14007]
* NECHADRAFT_60833: hypothetical protein [K14007]
* NECHADRAFT_37444: hypothetical protein [K11718; EC 2.4.1.-]
* NECHADRAFT_24347: hypothetical protein [K09580; EC 5.3.4.1]
* NECHADRAFT_65446: hypothetical protein [K09580; EC 5.3.4.1]
* NECHADRAFT_4540: hypothetical protein [K09584; EC 5.3.4.1]
* NECHADRAFT_71780: hypothetical protein [K09584; EC 5.3.4.1]
* NECHADRAFT_76304: hypothetical protein [K13996; EC 5.3.4.1]
* NECHADRAFT_90515: hypothetical protein [K10976; EC 1.8.4.-]
* NECHADRAFT_71397: hypothetical protein [K10088]
* NECHADRAFT_102388: hypothetical protein [K14009]
* NECHADRAFT_43283: hypothetical protein [K13989]
* NECHADRAFT_73859: hypothetical protein [K13989]
* NECHADRAFT_69661: hypothetical protein [K24348]
* NECHADRAFT_105396: hypothetical protein [K14012]
* NECHADRAFT_71084: hypothetical protein [K13525]
* NECHADRAFT_89954: hypothetical protein [K14015]
* NECHADRAFT_78761: hypothetical protein [K14016]
* NECHADRAFT_65752: hypothetical protein [K03283]
* NECHADRAFT_57571: hypothetical protein [K03283]
* NECHADRAFT_70299: hypothetical protein [K09503]
* NECHADRAFT_68376: hypothetical protein [K09503]
* NECHADRAFT_65070: hypothetical protein [K09518]
* NECHADRAFT_72493: hypothetical protein [K04079]
* NECHADRAFT_102822: hypothetical protein [K09562]
* NECHADRAFT_74848: hypothetical protein [K13993]
* NECHADRAFT_99870: hypothetical protein [K13719; EC 3.1.2.-]
* NECHADRAFT_67812: hypothetical protein [K14018]
* NECHADRAFT_60284: hypothetical protein [K10839]
* NECHADRAFT_75374: hypothetical protein [K04523]
* NECHADRAFT_98998: hypothetical protein [K01456; EC 3.5.1.52]
* NECHADRAFT_29834: hypothetical protein [K10597; EC 2.3.2.27]
* NECHADRAFT_66260: hypothetical protein [K03237]
* NECHADRAFT_65991: hypothetical protein [K08852; EC 2.7.11.1, 3.1.26.-]
* NECHADRAFT_68793: hypothetical protein [K10661; EC 2.3.2.27]
* NECHADRAFT_63363: hypothetical protein [K10578; EC 2.3.2.23]
* NECHADRAFT_99509: hypothetical protein [K04554; EC 2.3.2.23]
* NECHADRAFT_91182: hypothetical protein [K10575; EC 2.3.2.23]
* NECHADRAFT_96350: hypothetical protein [K04555; EC 2.3.2.23]
* NECHADRAFT_99195: hypothetical protein [K14022]
* NECHADRAFT_21215: hypothetical protein [K10601; EC 2.3.2.27]
* NECHADRAFT_30793: hypothetical protein [K14026]
* NECHADRAFT_90790: hypothetical protein [K09561; EC 2.3.2.27]
* NECHADRAFT_100398: hypothetical protein [K06689; EC 2.3.2.23]
* NECHADRAFT_42915: hypothetical protein [K03868; EC 2.3.2.32]
* NECHADRAFT_103491: hypothetical protein [K03347]
* NECHADRAFT_100118: hypothetical protein [K03094]
